Propanoate metabolism in Lautropia dentalis
Subsystem of 2490857.3 (emmamglass/ProbioticsAndWomensHealth), a genome-scale metabolic model of Lautropia dentalis. It holds 5 reactions and 6 genes.
The model file names no subsystems; reactions are grouped by the subsystem or pathway that their identifiers have in BiGG, VMH, KEGG or MetaCyc, so a group may be only a fragment of its pathway.
Identifiers like achr:C2U31_11105 are KEGG genes, often of other species, which seem to stand in for this genome's matching genes.

1. ATP:propanoate phosphotransferase, EC 2.7.2.1, 2.7.2.15
   Propionate + ATP ⇌ Propionyl phosphate + ADP  (cytosol)
   Genes: achr:C2U31_11105 or lmir:NCTC12852_02305

2. PTAALT-RXN, EC 2.3.1.-, 2.3.1.222, 2.3.1.8
   Phosphate + Propionyl-CoA ⇌ CoA + Propionyl phosphate  (cytosol)
   Genes: lmir:NCTC12852_01190

3. 2-Hydroxybutyrate:NAD+ oxidoreductase, EC 1.1.1.27
   2-Hydroxybutyrate + NAD ⇌ 2-Oxobutyrate + NADH + H+  (cytosol)
   Genes: lmir:NCTC12852_01953

4. 2-Oxobutanoate formate lyase, EC 2.3.1.-, 2.3.1.54
   CoA + 2-Oxobutyrate ⇌ Formate + Propionyl-CoA  (cytosol)
   Genes: lmir:NCTC12852_02287

5. Propanoyl-Coa:Oxaloacetate C-Propanoyltransferase, EC 2.3.3.5, 4.1.3.31
   Oxaloacetate + Propionyl-CoA + H2O → 2-Methylcitrate + CoA + H+  (cytosol)
   Genes: abs:AZOBR_p270029